A KEGG organism pathway
Organism: Paenibacillus ihbetae (Prokaryotes > Bacteria > Bacilli > Paenibacillus)
Projected from a reference pathway through KEGG orthologs, so not all of it need apply to this organism.

## Interactions and regulation (reference wiring, genes placed by orthology)
- Orthophosphate is linked to BBD41_13245 [phoR]/BBD41_21060 [phoR] (relation type not given).
- BBD41_13245 [phoR]/BBD41_21060 [phoR] activates BBD41_02905 [phoB1] group (BBD41_02905 [phoB1], BBD41_16020 [phoB1], BBD41_21065 [phoB1], BBD41_23535 [phoB1]) by phosphorylation.
- BBD41_02905 [phoB1] group induces expression of BBD41_29280 [ALP].
- Nitrate/Nitrite is linked to BBD41_00500 [narQ] (relation type not given).
- BBD41_12190 [cssR] induces expression of BBD41_14505 [degP]/BBD41_16800 [degP]/BBD41_20455 [degP].
- BBD41_07960 [comP]/BBD41_15600 [comP] activates BBD41_07955 [comA] by phosphorylation.
- BBD41_16525 [degS] activates BBD41_16530 [degU] by phosphorylation.
- Potassium cation activates BBD41_12445 [kdpD]/BBD41_17745 [kdpD].
- Bacitracin/Ramoplanin A2/Vancomycin is linked to BBD41_18615 [liaS]/BBD41_20445 [liaS] (relation type not given).
- BBD41_18615 [liaS]/BBD41_20445 [liaS] activates BBD41_18620 [liaR]/BBD41_20450 [liaR] by phosphorylation.
- BBD41_18620 [liaR]/BBD41_20450 [liaR] induces expression of BBD41_01620 [liaG]/BBD41_25165 [liaG], BBD41_18615 [liaS]/BBD41_20445 [liaS] and BBD41_18620 [liaR]/BBD41_20450 [liaR].
- BBD41_08520 [desK]/BBD41_13295 [desK]/BBD41_14995 [desK] activates BBD41_08515 [desR]/BBD41_13300 [desR]/BBD41_14990 [desR] by phosphorylation.
- BBD41_08515 [desR]/BBD41_13300 [desR]/BBD41_14990 [desR] induces expression of BBD41_08525 [FAD6].
- Oxygen is linked to BBD41_04250 [resE] (relation type not given).
- BBD41_04250 [resE] activates BBD41_04255 [resD] by phosphorylation.
- BBD41_04255 [resD] induces expression of BBD41_18815 [COX15].
- BBD41_14480 [vicK] activates BBD41_14475 [vicR] by phosphorylation.
- Oxygen is linked to BBD41_02190 [nreB] (relation type not given).
- BBD41_02190 [nreB] activates BBD41_02185 [nreC] by phosphorylation.
- BBD41_02185 [nreC] induces expression of BBD41_02195 [nreA], BBD41_02190 [nreB], BBD41_02185 [nreC], BBD41_02215 [narG], BBD41_02210 [narH], BBD41_02205 [narJ] and BBD41_02200 [narI].
- BBD41_22165 [salK] activates BBD41_22170 [salR] by phosphorylation.
- Bacitracin is linked to BBD41_15210 [bceS] (relation type not given).
- BBD41_15210 [bceS] activates BBD41_15215 [bceR] by phosphorylation.
- BBD41_15215 [bceR] induces expression of BBD41_01595 [bceA]/BBD41_15205 [bceA]/BBD41_28455 [bceA] and BBD41_01590 [bceB]/BBD41_15200 [bceB]/BBD41_28460 [bceB].
- BBD41_01605 [braS] activates BBD41_01600 [braR] by phosphorylation.
- BBD41_01600 [braR] induces expression of BBD41_01595 [bceA]/BBD41_15205 [bceA]/BBD41_28455 [bceA] and BBD41_01590 [bceB]/BBD41_15200 [bceB]/BBD41_28460 [bceB].
- BBD41_10305 [yxdK]/BBD41_10755 [yxdK]/BBD41_15330 [yxdK] activates BBD41_10310 [yxdJ]/BBD41_10750 [yxdJ]/BBD41_15335 [yxdJ] by phosphorylation.
- BBD41_10310 [yxdJ]/BBD41_10750 [yxdJ]/BBD41_15335 [yxdJ] induces expression of BBD41_10300 [yxdL]/BBD41_10760 [yxdL]/BBD41_15325 [yxdL] and BBD41_10295 [yxdM]/BBD41_10765 [yxdM]/BBD41_15320 [yxdM].
- The complex of BBD41_24685 [cheA]/BBD41_25295 [cheA] + BBD41_06815 [mcp] group (BBD41_06815 [mcp], BBD41_07950 [mcp], BBD41_10830 [mcp], BBD41_16030 [mcp], BBD41_22005 [mcp], BBD41_23975 [mcp], BBD41_24125 [mcp]) + BBD41_24690 [cheW] activates BBD41_24635 [cheY] and BBD41_24680 [cheB] by phosphorylation.
- BBD41_24680 [cheB] inhibits BBD41_06815 [mcp] group by demethylation.
- BBD41_04070 [cheR]/BBD41_18300 [cheR] activates BBD41_06815 [mcp] group by methylation.
- BBD41_16050 [arlS] activates BBD41_16045 [arlR] by phosphorylation.
- BBD41_00585 [nisK]/BBD41_21605 [nisK] activates BBD41_00590 [nisR]/BBD41_21610 [nisR] by phosphorylation.
- BBD41_00590 [nisR]/BBD41_21610 [nisR] induces expression of BBD41_00585 [nisK]/BBD41_21605 [nisK], BBD41_00590 [nisR]/BBD41_21610 [nisR], BBD41_00605 [nisF], BBD41_00600 [nisE] and BBD41_00595 [nisG].
- BBD41_07775 [kinB]/BBD41_07780 [kinB]/BBD41_07990 [kinB] activates BBD41_13590 [spo0F] by phosphorylation.
- BBD41_13590 [spo0F] activates BBD41_07190 [spo0B] by phosphorylation.
- BBD41_07190 [spo0B] activates BBD41_04505 [spo0A] by phosphorylation.
- BBD41_27275 [kinA] activates BBD41_13590 [spo0F] by phosphorylation.
- BBD41_13795 [kinE] activates BBD41_13590 [spo0F] and BBD41_04505 [spo0A] by phosphorylation.
- BBD41_15615 [lytS]/BBD41_26760 [lytS] activates BBD41_15620 [lytT]/BBD41_26765 [lytT] by phosphorylation.
- BBD41_00765 [yesM] group (BBD41_00765 [yesM], BBD41_00865 [yesM], BBD41_00985 [yesM], BBD41_01390 [yesM], BBD41_01480 [yesM], BBD41_01865 [yesM], BBD41_04735 [yesM], BBD41_05565 [yesM], BBD41_06585 [yesM], BBD41_07530 [yesM], BBD41_07880 [yesM], BBD41_08760 [yesM], BBD41_08835 [yesM], BBD41_09150 [yesM], BBD41_09310 [yesM], BBD41_09540 [yesM], BBD41_09740 [yesM], BBD41_10140 [yesM], BBD41_10350 [yesM], BBD41_10445 [yesM], BBD41_11275 [yesM], BBD41_11940 [yesM], BBD41_12075 [yesM], BBD41_12370 [yesM], BBD41_14875 [yesM], BBD41_18010 [yesM], BBD41_18050 [yesM], BBD41_20495 [yesM], BBD41_21150 [yesM], BBD41_21370 [yesM], BBD41_21765 [yesM], BBD41_22670 [yesM], BBD41_23050 [yesM], BBD41_23645 [yesM], BBD41_23855 [yesM], BBD41_25315 [yesM], BBD41_26120 [yesM], BBD41_26185 [yesM], BBD41_26830 [yesM], BBD41_26895 [yesM]) activates BBD41_00770 [yesN] group (BBD41_00770 [yesN], BBD41_00870 [yesN], BBD41_00980 [yesN], BBD41_01385 [yesN], BBD41_01475 [yesN], BBD41_01870 [yesN], BBD41_02615 [yesN], BBD41_04730 [yesN], BBD41_05015 [yesN], BBD41_05560 [yesN], BBD41_06580 [yesN], BBD41_07525 [yesN], BBD41_07875 [yesN], BBD41_08435 [yesN], BBD41_08765 [yesN], BBD41_08830 [yesN], BBD41_09045 [yesN], BBD41_09145 [yesN], BBD41_09315 [yesN], BBD41_09545 [yesN], BBD41_09730 [yesN], BBD41_10135 [yesN], BBD41_10340 [yesN], BBD41_10440 [yesN], BBD41_11935 [yesN], BBD41_12070 [yesN], BBD41_12365 [yesN], BBD41_14880 [yesN], BBD41_16155 [yesN], BBD41_18015 [yesN], BBD41_18045 [yesN], BBD41_20490 [yesN], BBD41_21155 [yesN], BBD41_21255 [yesN], BBD41_21375 [yesN], BBD41_21410 [yesN], BBD41_21770 [yesN], BBD41_22030 [yesN], BBD41_23045 [yesN], BBD41_23055 [yesN], BBD41_23400 [yesN], BBD41_23435 [yesN], BBD41_23640 [yesN], BBD41_23850 [yesN], BBD41_25320 [yesN], BBD41_26115 [yesN], BBD41_26190 [yesN], BBD41_26835 [yesN], BBD41_26900 [yesN], BBD41_26910 [yesN], BBD41_29195 [yesN]) by phosphorylation.
- BBD41_16555 [flgM] inhibits BBD41_24710 [fliA].

## Genes
- BBD41_00500: two-component sensor histidine kinase [K07674; EC 2.7.13.3]
- BBD41_00560: cytochrome D ubiquinol oxidase subunit II [K00426; EC 7.1.1.7]
- BBD41_00565: cytochrome D ubiquinol oxidase subunit I [K00425; EC 7.1.1.7]
- BBD41_00585: hypothetical protein [K20487; EC 2.7.13.3]
- BBD41_00590: DNA-binding response regulator [K20488]
- BBD41_00595: lantibiotic transport system permease protein [K20492]
- BBD41_00600: lantibiotic transport system permease protein [K20491]
- BBD41_00605: lantibiotic transport system ATP-binding protein [K20490]
- BBD41_00765: hypothetical protein [K07718; EC 2.7.13.3]
- BBD41_00770: hypothetical protein [K07720]
- BBD41_00865: histidine kinase [K07718; EC 2.7.13.3]
- BBD41_00870: hypothetical protein [K07720]
- BBD41_00980: DNA-binding response regulator [K07720]
- BBD41_00985: histidine kinase [K07718; EC 2.7.13.3]
- BBD41_01385: DNA-binding response regulator [K07720]
- BBD41_01390: hypothetical protein [K07718; EC 2.7.13.3]
- BBD41_01475: DNA-binding response regulator [K07720]
- BBD41_01480: two-component sensor histidine kinase [K07718; EC 2.7.13.3]
- BBD41_01590: bacitracin transport system permease protein [K11632]
- BBD41_01595: bacitracin transport system ATP-binding protein [K11631]
- BBD41_01600: DNA-binding response regulator [K19082]
- BBD41_01605: histidine kinase [K19081; EC 2.7.13.3]
- BBD41_01620: lia operon protein LiaG [K11621]
- BBD41_01865: two-component sensor histidine kinase [K07718; EC 2.7.13.3]
- BBD41_01870: DNA-binding response regulator [K07720]
- BBD41_02065: glutaminase A [K01425; EC 3.5.1.2]
- BBD41_02185: DNA-binding response regulator [K07696]
- BBD41_02190: two-component sensor histidine kinase [K07683; EC 2.7.13.3]
- BBD41_02195: nitrogen regulatory protein A [K10851]
- BBD41_02200: respiratory nitrate reductase subunit gamma [K00374; EC 1.7.5.1, 1.7.99.-]
- BBD41_02205: nitrate reductase molybdenum cofactor assembly chaperone NarJ/NarW [K00373]
- BBD41_02210: nitrate reductase subunit beta [K00371; EC 1.7.5.1, 1.7.99.-]
- BBD41_02215: nitrate reductase subunit alpha [K00370; EC 1.7.5.1, 1.7.99.-]
- BBD41_02230: CRP/FNR family transcriptional regulator, cyclic AMP receptor protein [K10914]
- BBD41_02365: D-Ala-D-Ala carboxypeptidase VanY [K07260; EC 3.4.17.14]
- BBD41_02615: AraC family transcriptional regulator [K07720]
- BBD41_02885: phosphotyrosine protein phosphatase [K25307; EC 3.1.3.48]
- BBD41_02905: DNA-binding response regulator [K07658]
- BBD41_02950: pilus assembly protein CpaF [K02283; EC 7.4.2.8]
- BBD41_03370: type I glutamate--ammonia ligase [K01915; EC 6.3.1.2]
- BBD41_04070: chemotaxis protein CheR [K00575; EC 2.1.1.80]
- BBD41_04250: histidine kinase [K07651; EC 2.7.13.3]
- BBD41_04255: DNA-binding response regulator [K07775]
- BBD41_04505: sporulation transcription factor Spo0A [K07699]
- BBD41_04730: DNA-binding response regulator [K07720]
- BBD41_04735: two-component sensor histidine kinase [K07718; EC 2.7.13.3]
- BBD41_04770: CRP/FNR family transcriptional regulator, cyclic AMP receptor protein [K10914]
- BBD41_05015: DNA-binding response regulator [K07720]
- BBD41_05475: accessory gene regulator B [K07813]
- BBD41_05560: DNA-binding response regulator [K07720]
- BBD41_05565: two-component sensor histidine kinase [K07718; EC 2.7.13.3]
- BBD41_06580: two-component system response regulator [K07720]
- BBD41_06585: two-component sensor histidine kinase [K07718; EC 2.7.13.3]
- BBD41_06815: methyl-accepting chemotaxis protein [K03406]
- BBD41_07190: stage 0 sporulation protein B (sporulation initiation phosphotransferase) [K06375; EC 2.7.-.-]
- BBD41_07525: DNA-binding response regulator [K07720]
- BBD41_07530: histidine kinase [K07718; EC 2.7.13.3]
- BBD41_07615: UDP-N-acetylglucosamine 2-epimerase [K01791; EC 5.1.3.14]
- BBD41_07775: histidine kinase [K07697; EC 2.7.13.3]
- BBD41_07780: histidine kinase [K07697; EC 2.7.13.3]
- BBD41_07875: DNA-binding response regulator [K07720]
- BBD41_07880: histidine kinase [K07718; EC 2.7.13.3]
- BBD41_07950: methyl-accepting chemotaxis protein [K03406]
- BBD41_07955: DNA-binding response regulator [K07691]
- BBD41_07960: histidine kinase [K07680; EC 2.7.13.3]
- BBD41_07990: two-component sensor histidine kinase [K07697; EC 2.7.13.3]
- BBD41_08435: AraC family transcriptional regulator [K07720]
- BBD41_08515: DNA-binding response regulator [K07693]
- BBD41_08520: histidine kinase [K07778; EC 2.7.13.3]
- BBD41_08525: fatty acid desaturase [K10255; EC 1.14.19.23, 1.14.19.45]
- BBD41_08760: histidine kinase [K07718; EC 2.7.13.3]
- BBD41_08765: AraC family transcriptional regulator [K07720]
- BBD41_08830: DNA-binding response regulator [K07720]
- BBD41_08835: two-component sensor histidine kinase [K07718; EC 2.7.13.3]
- BBD41_09045: AraC family transcriptional regulator [K07720]
- BBD41_09145: DNA-binding response regulator [K07720]
- BBD41_09150: two-component sensor histidine kinase [K07718; EC 2.7.13.3]
- BBD41_09310: two-component sensor histidine kinase [K07718; EC 2.7.13.3]
- BBD41_09315: DNA-binding response regulator [K07720]
- BBD41_09540: two-component sensor histidine kinase [K07718; EC 2.7.13.3]
- BBD41_09545: DNA-binding response regulator [K07720]
- BBD41_09730: DNA-binding response regulator [K07720]
- BBD41_09740: histidine kinase [K07718; EC 2.7.13.3]
- BBD41_10135: DNA-binding response regulator [K07720]
- BBD41_10140: two-component sensor histidine kinase [K07718; EC 2.7.13.3]
- BBD41_10295: putative ABC transport system permease protein [K11636]
- BBD41_10300: putative ABC transport system ATP-binding protein [K11635]
- BBD41_10305: hypothetical protein [K11633; EC 2.7.13.3]
- BBD41_10310: DNA-binding response regulator [K11634]
- BBD41_10340: two-component system response regulator [K07720]
- BBD41_10350: histidine kinase [K07718; EC 2.7.13.3]
- BBD41_10440: DNA-binding response regulator [K07720]
- BBD41_10445: histidine kinase [K07718; EC 2.7.13.3]
- BBD41_10750: DNA-binding response regulator [K11634]
- BBD41_10755: hypothetical protein [K11633; EC 2.7.13.3]
- BBD41_10760: putative ABC transport system ATP-binding protein [K11635]
- BBD41_10765: putative ABC transport system permease protein [K11636]
- BBD41_10830: methyl-accepting chemotaxis protein [K03406]
- BBD41_10890: malate dehydrogenase [K00027; EC 1.1.1.38]
- BBD41_10925: putative sodium/glutamine symporter [K11626]
- BBD41_11240: peptidase M15 [K07260; EC 3.4.17.14]
- BBD41_11275: histidine kinase [K07718; EC 2.7.13.3]
- BBD41_11490: vancomycin resistance protein VanW [K18346]
- BBD41_11935: DNA-binding response regulator [K07720]
- BBD41_11940: histidine kinase [K07718; EC 2.7.13.3]
- BBD41_11975: endoglucanase [K01179; EC 3.2.1.4]
- BBD41_12070: hypothetical protein [K07720]
- BBD41_12075: two-component sensor histidine kinase [K07718; EC 2.7.13.3]
- BBD41_12190: DNA-binding response regulator [K07770]
- BBD41_12365: AraC family transcriptional regulator [K07720]
- BBD41_12370: histidine kinase [K07718; EC 2.7.13.3]
- BBD41_12445: histidine kinase [K07646; EC 2.7.13.3]
- BBD41_12450: potassium-transporting ATPase KdpC subunit [K01548]
- BBD41_12455: potassium-transporting ATPase subunit B [K01547; EC 7.2.2.6]
- BBD41_12460: potassium-transporting ATPase potassium-binding subunit [K01546]
- BBD41_13245: two-component sensor histidine kinase [K07636; EC 2.7.13.3]
- BBD41_13295: two-component sensor histidine kinase [K07778; EC 2.7.13.3]
- BBD41_13300: DNA-binding response regulator [K07693]
- BBD41_13590: two-component system response regulator [K02490]
- BBD41_13780: chemotaxis protein MotA [K02556]
- BBD41_13795: PAS domain-containing sensor histidine kinase [K13533; EC 2.7.13.3]
- BBD41_14240: chromosomal replication initiation protein DnaA [K02313]
- BBD41_14475: DNA-binding response regulator [K07668]
- BBD41_14480: PAS domain-containing sensor histidine kinase [K07652; EC 2.7.13.3]
- BBD41_14505: serine protease [K04771; EC 3.4.21.107]
- BBD41_14875: two-component sensor histidine kinase [K07718; EC 2.7.13.3]
- BBD41_14880: DNA-binding response regulator [K07720]
- BBD41_14990: DNA-binding response regulator [K07693]
- BBD41_14995: histidine kinase [K07778; EC 2.7.13.3]
- BBD41_15200: bacitracin transport system permease protein [K11632]
- BBD41_15205: bacitracin transport system ATP-binding protein [K11631]
- BBD41_15210: histidine kinase [K11629; EC 2.7.13.3]
- BBD41_15215: DNA-binding response regulator [K11630]
- BBD41_15320: putative ABC transport system permease protein [K11636]
- BBD41_15325: putative ABC transport system ATP-binding protein [K11635]
- BBD41_15330: hypothetical protein [K11633; EC 2.7.13.3]
- BBD41_15335: DNA-binding response regulator [K11634]
- BBD41_15600: hypothetical protein [K07680; EC 2.7.13.3]
- BBD41_15615: histidine kinase [K07704; EC 2.7.13.3]
- BBD41_15620: DNA-binding response regulator [K07705]
- BBD41_15840: cytochrome D ubiquinol oxidase subunit I [K00425; EC 7.1.1.7]
- BBD41_15845: cytochrome d ubiquinol oxidase subunit II [K00426; EC 7.1.1.7]
- BBD41_16020: transcriptional regulator [K07658]
- BBD41_16030: methyl-accepting chemotaxis protein [K03406]
- BBD41_16045: DNA-binding response regulator [K18941]
- BBD41_16050: two-component sensor histidine kinase [K18940; EC 2.7.13.3]
- BBD41_16155: DNA-binding response regulator [K07720]
- BBD41_16355: UDP-N-acetylglucosamine 2-epimerase [K01791; EC 5.1.3.14]
- BBD41_16525: histidine kinase [K07777; EC 2.7.13.3]
- BBD41_16530: DNA-binding response regulator [K07692]
- BBD41_16555: negative regulator of flagellin synthesis FlgM [K02398]
- BBD41_16585: carbon storage regulator [K03563]
- BBD41_16590: flagellin [K02406]
- BBD41_16780: chemotaxis protein MotA [K02556]
- BBD41_16800: trypsin [K04771; EC 3.4.21.107]
- BBD41_17745: histidine kinase [K07646; EC 2.7.13.3]
- BBD41_18010: two-component sensor histidine kinase [K07718; EC 2.7.13.3]
- BBD41_18015: AraC family transcriptional regulator [K07720]
- BBD41_18045: DNA-binding response regulator [K07720]
- BBD41_18050: histidine kinase [K07718; EC 2.7.13.3]
- BBD41_18225: cytochrome D ubiquinol oxidase subunit I [K00425; EC 7.1.1.7]
- BBD41_18230: cytochrome D ubiquinol oxidase subunit II [K00426; EC 7.1.1.7]
- BBD41_18300: chemotaxis protein CheR [K00575; EC 2.1.1.80]
- BBD41_18305: hybrid sensor histidine kinase/response regulator [K20974; EC 2.7.13.3]
- BBD41_18610: lia operon protein LiaF [K11622]
- BBD41_18615: histidine kinase [K11617; EC 2.7.13.3]
- BBD41_18620: DNA-binding response regulator [K11618]
- BBD41_18815: cytochrome Caa3 oxidase [K02259; EC 1.17.99.9]
- BBD41_20445: histidine kinase [K11617; EC 2.7.13.3]
- BBD41_20450: DNA-binding response regulator [K11618]
- BBD41_20455: serine protease [K04771; EC 3.4.21.107]
- BBD41_20460: DNA-binding response regulator [K07669]
- BBD41_20490: DNA-binding response regulator [K07720]
- BBD41_20495: two-component sensor histidine kinase [K07718; EC 2.7.13.3]
- BBD41_20505: type I glutamate--ammonia ligase [K01915; EC 6.3.1.2]
- BBD41_20535: two-component system response regulator [K11624]
- BBD41_21060: PAS domain-containing sensor histidine kinase [K07636; EC 2.7.13.3]
- BBD41_21065: DNA-binding response regulator [K07658]
- BBD41_21075: phosphate transport system substrate-binding protein [K02040]
- BBD41_21150: two-component sensor histidine kinase [K07718; EC 2.7.13.3]
- BBD41_21155: DNA-binding response regulator [K07720]
- BBD41_21255: DNA-binding response regulator [K07720]
- BBD41_21370: two-component sensor histidine kinase [K07718; EC 2.7.13.3]
- BBD41_21375: hypothetical protein [K07720]
- BBD41_21410: hypothetical protein [K07720]
- BBD41_21560: RNA polymerase sigma-54 factor [K03092]
- BBD41_21605: two-component sensor histidine kinase [K20487; EC 2.7.13.3]
- BBD41_21610: DNA-binding response regulator [K20488]
- BBD41_21765: hypothetical protein [K07718; EC 2.7.13.3]
- BBD41_21770: hypothetical protein [K07720]
- BBD41_22005: methyl-accepting chemotaxis protein [K03406]
- BBD41_22030: AraC family transcriptional regulator [K07720]
- BBD41_22165: hypothetical protein [K14988]
- BBD41_22170: DNA-binding response regulator [K14989]
- BBD41_22670: signal protein [K07718; EC 2.7.13.3]
- BBD41_23045: DNA-binding response regulator [K07720]
- BBD41_23050: two-component sensor histidine kinase [K07718; EC 2.7.13.3]
- BBD41_23055: AraC family transcriptional regulator [K07720]
- BBD41_23245: D-alanyl-D-alanine carboxypeptidase [K07260; EC 3.4.17.14]
- BBD41_23400: AraC family transcriptional regulator [K07720]
- BBD41_23435: DNA-binding response regulator [K07720]
- BBD41_23535: DNA-binding response regulator [K07658]
- BBD41_23640: DNA-binding response regulator [K07720]
- BBD41_23645: histidine kinase [K07718; EC 2.7.13.3]
- BBD41_23850: DNA-binding response regulator [K07720]
- BBD41_23855: histidine kinase [K07718; EC 2.7.13.3]
- BBD41_23975: methyl-accepting chemotaxis protein [K03406]
- BBD41_24125: methyl-accepting chemotaxis protein [K03406]
- BBD41_24325: UDP-N-acetylglucosamine 2-epimerase [K01791; EC 5.1.3.14]
- BBD41_24635: two-component system response regulator [K03413]
- BBD41_24680: chemotaxis response regulator protein-glutamate methylesterase [K03412; EC 3.1.1.61, 3.5.1.44]
- BBD41_24685: chemotaxis protein CheA [K03407; EC 2.7.13.3]
- BBD41_24690: purine-binding chemotaxis protein CheW [K03408]
- BBD41_24710: RNA polymerase sigma factor FliA [K02405]
- BBD41_25165: lia operon protein LiaG [K11621]
- BBD41_25295: histidine kinase [K03407; EC 2.7.13.3]
- BBD41_25315: two-component sensor histidine kinase [K07718; EC 2.7.13.3]
- BBD41_25320: DNA-binding response regulator [K07720]
- BBD41_26115: DNA-binding response regulator [K07720]
- BBD41_26120: C50 carotenoid epsilon cyclase [K07718; EC 2.7.13.3]
- BBD41_26185: hypothetical protein [K07718; EC 2.7.13.3]
- BBD41_26190: hypothetical protein [K07720]
- BBD41_26760: histidine kinase [K07704; EC 2.7.13.3]
- BBD41_26765: DNA-binding response regulator [K07705]
- BBD41_26830: two-component sensor histidine kinase [K07718; EC 2.7.13.3]
- BBD41_26835: DNA-binding response regulator [K07720]
- BBD41_26895: two-component sensor histidine kinase [K07718; EC 2.7.13.3]
- BBD41_26900: DNA-binding response regulator [K07720]
- BBD41_26910: DNA-binding response regulator [K07720]
- BBD41_26930: endoglucanase [K01179; EC 3.2.1.4]
- BBD41_27275: PAS domain-containing sensor histidine kinase [K02491; EC 2.7.13.3]
- BBD41_28455: bacitracin transport system ATP-binding protein [K11631]
- BBD41_28460: bacitracin transport system permease protein [K11632]
- BBD41_29195: hypothetical protein [K07720]
- BBD41_29280: alkaline phosphatase [K01077; EC 3.1.3.1]

## Compounds on the reference map, across all species
Oxygen; Orthophosphate; Pyruvate; L-Glutamate; D-Glucose; Manganese; Oxaloacetate; Zinc cation; Succinate; L-Aspartate; L-Glutamine; Copper; Nitrite; D-Glucose 6-phosphate; Fumarate; (S)-Malate; Citrate; Acetoacetate; CO; Potassium cation; Nitrate; Hydrogen; Nickel; Magnesium cation; Ubiquinone; Nitric oxide; L-Noradrenaline; Nitrogen; L-Adrenaline; Menaquinone; L-Fucose; Trimethylamine N-oxide; Bacitracin; Tetrathionate; (3R)-3-Hydroxydodecanoyl-[acyl-carrier protein]; 2-Demethylmenaquinone; Fe-enterobactin; Vancomycin; Lead; Polymyxin B; N-(3-(S)-Hydroxybutyryl)homoserine lactone; 3-Hydroxy-palmitic acid methyl ester; Ramoplanin A2; Colistin sulfate; Fe3+; AI-2; 3',5'-Cyclic diGMP; CAI-1; 12-Methyltetradecanoic acid; cis-11-Methyl-2-dodecenoic acid; AIP-1; CSP; AIP-2; AIP-3; AIP-4; AgrD1 peptide

The pathway described above: Two-component system - Paenibacillus ihbetae
KEGG pathway pib02020
Class: Environmental Information Processing > Signal transduction

Two-component signal transduction systems enable bacteria to sense, respond, and adapt to changes in their environment or in their intracellular state. Each two-component system consists of a sensor protein-histidine kinase (HK) and a response regulator (RR). In the prototypical two-component pathway, the sensor HK phosphorylates its own conserved His residue in response to a signal(s) in the environment. Subsequently, the phosphoryl group of HK is transferred onto a specific Asp residue on the RR. The activated RR can then effect changes in cellular physiology, often by regulating gene expression. Two-component pathways thus often enable cells to sense and respond to stimuli by inducing changes in transcription.

## Related pathways
- Oxidative phosphorylation; Peptidoglycan biosynthesis; Nitrogen metabolism; Bacterial chemotaxis; Flagellar assembly; Bacterial secretion system
